# Lipid metabolism > phytosterol biosynthesis > phytosterol C4-demethylation complex > methylsterol monooxygenase component SMO2

Organism: Digitaria exilis
Source: MapMan bin assignment (PLAZA 5.0)

Genes assigned to this bin (3):
- Dexi5A01G0020150
- Dexi5B01G0020280
- Dexi8B01G0000710

Identifier: 5.5.2.2
Parent bin: Lipid metabolism > phytosterol biosynthesis > phytosterol C4-demethylation complex
